Organism: Paludibacter jiangxiensis. Proteins placed by automatic annotation (unreviewed entries).

Member: 7-cyano-7-deazaguanine synthase (EC 6.3.4.20). Genes: queC (PJIAN_1232, A0A170YB10)
  7-carboxy-7-carbaguanine + NH4(+) + 2 ATP = 7-cyano-7-carbaguanine + 2 AMP + 2 diphosphate + 2 H(+) [RHEA:27982]

Pathway: 7-cyano-7-deazaguanine biosynthesis (purine metabolism) in Paludibacter jiangxiensis.
